Nitrate reduction (assimilation) in Kitasatospora viridis

Class: Nitrogen metabolism. Proteins placed by automatic annotation (unreviewed entries).

Member: assimilatory sulfite reductase (ferredoxin) (EC 1.8.7.1). Genes: FHX73_113862 (A0A561UKV8)
  hydrogen sulfide + 6 oxidized [2Fe-2S]-[ferredoxin] + 3 H2O = sulfite + 6 reduced [2Fe-2S]-[ferredoxin] + 7 H(+) [RHEA:23132]
